Phosphatidylethanolamine biosynthesis in Penicillium brasilianum

Class: Phospholipid metabolism. Proteins placed by automatic annotation (unreviewed entries).

Sub-pathway: phosphatidylethanolamine from CDP-diacylglycerol
Step 1 of 2: CDP-diacylglycerol--serine O-phosphatidyltransferase (EC 2.7.8.8). Genes: PMG11_04596 (A0A0F7VD62)
  a CDP-1,2-diacyl-sn-glycerol + L-serine = a 1,2-diacyl-sn-glycero-3-phospho-L-serine + CMP + H(+) [RHEA:16913]
Step 2 of 2: phosphatidylserine decarboxylase (EC 4.1.1.65). Genes: PSD2 (PMG11_06120, A0A0F7TNH8), PSD1 (PMG11_03813, A0A0F7VI87)
  a 1,2-diacyl-sn-glycero-3-phospho-L-serine + H(+) = a 1,2-diacyl-sn-glycero-3-phosphoethanolamine + CO2 [RHEA:20828]

Not placed at a step:
Other members. Genes: PMG11_05492 (A0A0F7VFU2)
